Guanine degradation in Nycticryphes semicollaris

Class: Purine metabolism. Proteins placed by automatic annotation (unreviewed entries).

Sub-pathway: xanthine from guanine
Step 1 of 1: guanine deaminase (EC 3.5.4.3). Genes: Gda (NYCSEM_R14817, A0A7L1HK38)
  guanine + H2O + H(+) = xanthine + NH4(+) [RHEA:14665]
